Pathway: Nicotinate and nicotinamide metabolism - Halorhabdus tiamatea
KEGG pathway hti00760
Organism: Halorhabdus tiamatea (Prokaryotes > Archaea > Methanobacteriota > Halorhabdus)
Genes are placed on KEGG's reference pathway by orthology. The organism may not use every step.
Only part of this genome's gene assignments is listed here.
Class: Metabolism > Metabolism of cofactors and vitamins

## NAD biosynthesis, aspartate => quinolinate => NAD (module M00115, partly present)
1) L-Aspartate => Iminoaspartate. L-Aspartate + Oxygen <=> Iminoaspartate + Hydrogen peroxide (R00481, EC 1.4.3.16). Catalysed by L-aspartate oxidase: HTIA_1470.
2) Iminoaspartate => Quinolinate. Quinolinate + 2 H2O + Orthophosphate <=> Iminoaspartate + Glycerone phosphate (R04292, EC 2.5.1.72). Catalysed by quinolinate synthase: HTIA_1471.
3) Quinolinate => Nicotinate D-ribonucleotide. Nicotinate D-ribonucleotide + Diphosphate + CO2 <=> Quinolinate + 5-Phospho-alpha-D-ribose 1-diphosphate (R03348, EC 2.4.2.19). Catalysed by nicotinate-nucleotide pyrophosphorylase (carboxylating): HTIA_1469.
4) Nicotinate D-ribonucleotide <=> Deamino-NAD+. ATP + Nicotinate D-ribonucleotide <=> Diphosphate + Deamino-NAD+ (R03005, EC 2.7.7.1). Catalysed by nicotinamide-nucleotide adenylyltransferase: HTIA_0579.
5) Deamino-NAD+ => NAD+. ATP + Deamino-NAD+ + Ammonia <=> AMP + Diphosphate + NAD+ (R00189, EC 6.3.1.5). Catalysed by NAD+ synthase: HTIA_1233.

## Further reactions
* Nicotinate D-ribonucleotide <=> Nicotinate. Nicotinate D-ribonucleotide + Diphosphate + ADP + Orthophosphate <=> Nicotinate + 5-Phospho-alpha-D-ribose 1-diphosphate + ATP + H2O + H+ (R01724, EC 6.3.4.21). Catalysed by nicotinate phosphoribosyltransferase: HTIA_0836.
* Nicotinate D-ribonucleotide => Nicotinate D-ribonucleoside. Nicotinate D-ribonucleotide + H2O <=> Nicotinate D-ribonucleoside + Orthophosphate (R03346, EC 3.1.3.5). Catalysed by 5'/3'-nucleotidase: surE (HTIA_0454).
* Nicotinate D-ribonucleoside <=> Nicotinate. Nicotinate D-ribonucleoside + Orthophosphate <=> Nicotinate + alpha-D-Ribose 1-phosphate + H+ (R02295, EC 2.4.2.1). Catalysed by purine-nucleoside phosphorylase: HTIA_0876.
* Nicotinamide D-ribonucleotide <=> NAD+. ATP + Nicotinamide D-ribonucleotide <=> Diphosphate + NAD+ (R00137, EC 2.7.7.1). Catalysed by nicotinamide-nucleotide adenylyltransferase: HTIA_0579.
* NAD+ <=> NADP+. NADPH + NAD+ + H+ <=> NADP+ + NADH + H+ (R13176, EC 7.1.1.1). Catalysed by proton-translocating NAD(P)+ transhydrogenase subunit beta: HTIA_1670.
* Nicotinamide D-ribonucleotide => Nicotinate D-ribonucleotide. Nicotinamide D-ribonucleotide + H2O <=> Nicotinate D-ribonucleotide + Ammonia (R02322, EC 3.5.1.42). Catalysed by nicotinamide-nucleotide amidase: HTIA_2245.
* Nicotinamide D-ribonucleotide => Nicotinamide-beta-riboside. Nicotinamide D-ribonucleotide + H2O <=> Nicotinamide-beta-riboside + Orthophosphate (R02323, EC 3.1.3.5). Catalysed by 5'/3'-nucleotidase: surE.
* Nicotinamide-beta-riboside <=> Nicotinamide. Nicotinamide-beta-riboside + Orthophosphate <=> Nicotinamide + alpha-D-Ribose 1-phosphate (R02294, EC 2.4.2.1). Catalysed by purine-nucleoside phosphorylase: HTIA_0876.
